Lysine biosynthesis in Paraurantiacibacter namhicola JCM 16345

Genome GCF_001687545.1 (Alphaproteobacteria); 8 of 12 orthologous groups present.

- MetL1, Aspartate kinase (COG0527; EC 2.7.2.4): A6F65_RS00820 (WP_067784738.1, 423 aa)
- Asd, Aspartate-semialdehyde dehydrogenase (COG0136; EC 1.2.1.11): A6F65_RS07190 (WP_067787250.1, 341 aa)
- DapA, 4-hydroxy-tetrahydrodipicolinate synthase (COG0329; EC 4.3.3.7): A6F65_RS06795 (WP_067787106.1, 293 aa)
- DapB, 4-hydroxy-tetrahydrodipicolinate reductase (COG0289; EC 1.17.1.8): A6F65_RS00030 (WP_067789575.1, 246 aa)
- DapD, Tetrahydrodipicolinate N-succinyltransferase (COG2171; EC 2.3.1.117): A6F65_RS04795 (WP_067790063.1, 281 aa)
- DapF, Diaminopimelate epimerase (COG0253; EC 5.1.1.7): A6F65_RS09595 (WP_067788189.1, 270 aa)
- LysA, Diaminopimelate decarboxylase (COG0019; EC 4.1.1.20): A6F65_RS05355 (WP_067786606.1, 420 aa), A6F65_RS09075 (WP_067788000.1, 408 aa), A6F65_RS09465 (WP_067788140.1, 401 aa)
- LysX, LysW-2-aminoadipate ligase (COG0189; EC 6.3.2.43): A6F65_RS07225 (WP_067787264.1, 301 aa), A6F65_RS08400 (WP_067787729.1, 315 aa)
Not found in this genome: AbgB (COG1473), ARO8 (COG1167), Lys2b (COG3320), Saccharopine reductase (COG1748)
